Pathway: Sulfur relay system - Microbulbifer agarilyticus
KEGG pathway maga04122
Organism: Microbulbifer agarilyticus (Prokaryotes > Bacteria > other Gammaproteobacteria > Microbulbifer)
Derived from the reference map by orthology, which does not show that the pathway is active here.
Only part of this genome's gene assignments is listed here.
Class: Genetic Information Processing > Folding, sorting and degradation

## Interactions and regulation (reference wiring, genes placed by orthology)
- Key: -> activation, -| inhibition, => induced expression, =| repressed expression, --- binding, -+- dissociation, ..> indirect effect, -/- lost interaction, ... state change.
- Mag101_13155 [iscS] -> Mag101_01420 [TST]/Mag101_09225 [TST]
- Mag101_13155 [iscS] -> Mag101_12535 [moeB]
- Mag101_13155 [iscS] -> Mag101_16840 [thiI]

## Genes
- Mag101_08645: tRNA 2-thiouridine(34) synthase MnmA [K00566; EC 2.8.1.13]
- Mag101_01420: thiosulfate sulfurtransferase [K01011; EC 2.8.1.1, 2.8.1.2]
- Mag101_09225: sulfurtransferase [K01011; EC 2.8.1.1, 2.8.1.2]
- Mag101_16840: tRNA 4-thiouridine(8) synthase ThiI [K03151; EC 2.8.1.4]
- Mag101_03920: molybdopterin synthase catalytic subunit [K03635; EC 2.8.1.12]
- Mag101_03910: molybdenum cofactor biosynthesis protein C [K03637; EC 4.6.1.17]
- Mag101_03905: molybdenum cofactor biosynthesis protein B [K03638; EC 2.7.7.75]
- moaA (Mag101_03900): cyclic pyranopterin phosphate synthase [K03639; EC 4.1.99.22]
- Mag101_13155: IscS subfamily cysteine desulfurase [K04487; EC 2.8.1.7]
- Mag101_09020: sulfurtransferase TusC [K07236]
- Mag101_12535: thiamine biosynthesis protein [K21029; EC 2.7.7.80]
